Pathway: Galactose metabolism - Amphimedon queenslandica (sponge)
KEGG pathway aqu00052
Organism: Amphimedon queenslandica (sponge) (Eukaryotes > Animals > other Metazoa > Poriferans)
The steps and any description are KEGG's general ones. This genome's genes are matched to them by orthology.
Class: Metabolism > Carbohydrate metabolism

UDP-Gal biosynthesis, Gal => UDP-Gal (module M00554, complete in this genome)
1) alpha-D-Galactose => alpha-D-Galactose 1-phosphate. ATP + alpha-D-Galactose <=> ADP + alpha-D-Galactose 1-phosphate (R01092, EC 2.7.1.6). Catalysed by galactokinase: 100638250.
2) alpha-D-Galactose 1-phosphate <=> UDP-alpha-D-galactose. UDP-glucose + alpha-D-Galactose 1-phosphate <=> D-Glucose 1-phosphate + UDP-alpha-D-galactose (R00955, EC 2.7.7.12). Catalysed by UDPglucose--hexose-1-phosphate uridylyltransferase: 100633268.

Further reactions
  D-Galactose <=> alpha-D-Galactose (R10619, EC 5.1.3.3). Catalysed by aldose 1-epimerase: 100638723.
  D-Tagatose 6-phosphate <=> D-Tagatose 1,6-bisphosphate. D-Tagatose 6-phosphate + ATP <=> D-Tagatose 1,6-bisphosphate + ADP (R03236, EC 2.7.1.11). Catalysed by 6-phosphofructokinase 1: 100634020.
  D-Tagatose 6-phosphate <=> D-Tagatose 1,6-bisphosphate. CTP + D-Tagatose 6-phosphate <=> CDP + D-Tagatose 1,6-bisphosphate (R03237, EC 2.7.1.11). Catalysed by 6-phosphofructokinase 1: 100634020.
  D-Tagatose 6-phosphate <=> D-Tagatose 1,6-bisphosphate. UTP + D-Tagatose 6-phosphate <=> UDP + D-Tagatose 1,6-bisphosphate (R03238, EC 2.7.1.11). Catalysed by 6-phosphofructokinase 1: 100634020.
  D-Tagatose 6-phosphate <=> D-Tagatose 1,6-bisphosphate. ITP + D-Tagatose 6-phosphate <=> IDP + D-Tagatose 1,6-bisphosphate (R03239, EC 2.7.1.11). Catalysed by 6-phosphofructokinase 1: 100634020.
  Lactose => alpha-D-Glucose + D-Galactose. Lactose + H2O <=> alpha-D-Glucose + D-Galactose (R01678, EC 3.2.1.23). Catalysed by beta-galactosidase: 100634556.
  alpha-D-Glucose <=> alpha-D-Glucose 6-phosphate. ATP + alpha-D-Glucose <=> ADP + alpha-D-Glucose 6-phosphate (R01786, EC 2.7.1.1). Catalysed by hexokinase: 100639704.
  alpha-D-Galactosyl-(1->3)-1D-myo-inositol <=> D-Galactose + myo-Inositol. alpha-D-Galactosyl-(1->3)-1D-myo-inositol + H2O <=> myo-Inositol + D-Galactose (R01194, EC 3.2.1.22). Catalysed by alpha-galactosidase: 100639143, 100639269, 100639555, 100641521.
  Raffinose => Sucrose. Raffinose + H2O <=> D-Galactose + Sucrose (R01103, EC 3.2.1.22). Catalysed by alpha-galactosidase: 100639143, 100639269, 100639555, 100641521.
  Sucrose => D-Glucose + D-Fructose. Sucrose + H2O <=> D-Fructose + D-Glucose (R00801, EC 3.2.1.20). Catalysed by alpha-glucosidase: 100640987; lysosomal alpha-glucosidase: 100634817.
  Melibiose => D-Galactose + D-Glucose. Melibiose + H2O <=> D-Galactose + D-Glucose (R01101, EC 3.2.1.22). Catalysed by alpha-galactosidase: 100639143, 100639269, 100639555, 100641521.
  Stachyose => D-Galactose + Raffinose. Stachyose + H2O <=> Raffinose + D-Galactose (R03634, EC 3.2.1.22). Catalysed by alpha-galactosidase: 100639143, 100639269, 100639555, 100641521.
  D-Gal alpha 1->6D-Gal alpha 1->6D-Glucose => Melibiose + D-Galactose. D-Gal alpha 1->6D-Gal alpha 1->6D-Glucose + H2O <=> D-Galactose + Melibiose (R05549, EC 3.2.1.22). Catalysed by alpha-galactosidase: 100639143, 100639269, 100639555, 100641521.
  D-Glucose 1-phosphate <=> UDP-glucose. UTP + D-Glucose 1-phosphate <=> Diphosphate + UDP-glucose (R00289, EC 2.7.7.9). Catalysed by UTP--glucose-1-phosphate uridylyltransferase: 109582646.
  D-Glucose 1-phosphate <=> alpha-D-Glucose 6-phosphate (R00959, EC 5.4.2.2). Catalysed by phosphoglucomutase / phosphopentomutase: 100634538, 100639257.
  3-beta-D-Galactosyl-sn-glycerol <=> Glycerol + D-Galactose. 3-beta-D-Galactosyl-sn-glycerol + H2O <=> D-Galactose + Glycerol (R01104, EC 3.2.1.22). Catalysed by alpha-galactosidase: 100639143, 100639269, 100639555, 100641521.
  Epimelibiose <=> D-Mannose + D-Galactose. Epimelibiose + H2O <=> D-Mannose + D-Galactose (R01329, EC 3.2.1.22). Catalysed by alpha-galactosidase: 100639143, 100639269, 100639555, 100641521.
  Melibiitol <=> D-Sorbitol + D-Galactose. Melibiitol + H2O <=> D-Sorbitol + D-Galactose (R02926, EC 3.2.1.22). Catalysed by alpha-galactosidase: 100639143, 100639269, 100639555, 100641521.

Compounds on the reference map, across all species
UDP-glucose; D-Glucose; UDP-alpha-D-galactose; D-Fructose 6-phosphate; Sucrose; D-Fructose; D-Glucose 1-phosphate; Glycerone phosphate; Glycerol; D-Glyceraldehyde 3-phosphate; D-Galactose; myo-Inositol; D-Mannose; Lactose; alpha-D-Glucose; alpha-D-Galactose 1-phosphate; Raffinose; D-Glyceraldehyde; alpha-D-Glucose 6-phosphate; D-Sorbitol; D-Tagatose; D-Galactonate; alpha-D-Galactose; D-Tagatose 6-phosphate; D-Galactose 6-phosphate; N-Acetyl-D-galactosamine; 2-Dehydro-3-deoxy-D-galactonate; alpha-D-Galactosyl-(1->3)-1D-myo-inositol; 2-Dehydro-3-deoxy-6-phospho-D-galactonate; Stachyose; Galactitol; D-Galactosamine; D-Galactono-1,5-lactone; D-Galactono-1,4-lactone; UDP-alpha-D-galactofuranose; D-Tagatose 1,6-bisphosphate; Lactose 6'-phosphate; Melibiitol; Epimelibiose; 3-beta-D-Galactosyl-sn-glycerol; Melibiose; D-Gal alpha 1->6D-Gal alpha 1->6D-Glucose; Galactan; Galactitol 1-phosphate; N-Acetyl-D-galactosamine 6-phosphate; D-Galactosamine 6-phosphate

Modules complete in this genome
  UDP-Gal biosynthesis, Gal => UDP-Gal (M00554)

Related pathways
  Glycolysis / Gluconeogenesis; Pentose phosphate pathway; Pentose and glucuronate interconversions; Fructose and mannose metabolism; Amino sugar and nucleotide sugar metabolism
